Glycolysis/gluconeogenesis in Slackia equolifaciens DSM 24851
Subsystem of AGORA2 Slackia equolifaciens DSM 24851, a genome-scale metabolic model of Slackia equolifaciens DSM 24851, version 2.01. It holds 16 reactions and 13 genes.

- Ethanol + NAD+ <=> Acetaldehyde + H+ + NADH in the cytosol. alcohol dehydrogenase (ethanol) (EC 1.1.1.1, 1.1.1.71), encoded by Slackia_equolifaciens_DSM_24851__.RAST.CDS.468.
- Acetaldehyde + H2O + NAD+ => Acetate + 2 H+ + NADH in the cytosol. Aldehyde Dehydrogenase (Acetaldehyde, NAD) (EC 1.2.1.3, 1.2.1.5), encoded by Slackia_equolifaciens_DSM_24851__.RAST.CDS.469.
- D-Glycerate 2-phosphate <=> H2O + Phosphoenolpyruvate in the cytosol. Enolase (EC 4.2.1.11), encoded by Slackia_equolifaciens_DSM_24851__.RAST.CDS.1730.
- ADP + H+ + Phosphoenolpyruvate => ATP + Pyruvate in the cytosol. Pyruvate Kinase (EC 2.7.1.40), encoded by Slackia_equolifaciens_DSM_24851__.RAST.CDS.2246.
- ATP + phosphate + Pyruvate => AMP + H+ + Phosphoenolpyruvate + Diphosphate in the cytosol. Pyruvate,phosphate dikinase. (EC 2.7.9.1), encoded by Slackia_equolifaciens_DSM_24851__.RAST.CDS.694.
- D-Fructose 1,6-bisphosphate <=> Dihydroxyacetone phosphate + Glyceraldehyde 3-phosphate in the cytosol. Fructose-Bisphosphate Aldolase (EC 4.1.2.13), encoded by Slackia_equolifaciens_DSM_24851__.RAST.CDS.1997 or Slackia_equolifaciens_DSM_24851__.RAST.CDS.1702.
- Dihydroxyacetone phosphate <=> Glyceraldehyde 3-phosphate in the cytosol. Triose-Phosphate Isomerase (EC 5.3.1.1), encoded by Slackia_equolifaciens_DSM_24851__.RAST.CDS.1001.
- Glyceraldehyde 3-phosphate + NAD+ + phosphate <=> 3-Phospho-D-glyceroyl phosphate + H+ + NADH in the cytosol. Glyceraldehyde-3-Phosphate Dehydrogenase (EC 1.2.1.12, 1.2.1.59), encoded by Slackia_equolifaciens_DSM_24851__.RAST.CDS.999.
- 3-Phospho-D-glycerate + ATP <=> 3-Phospho-D-glyceroyl phosphate + ADP in the cytosol. Phosphoglycerate Kinase (EC 2.7.2.3), encoded by Slackia_equolifaciens_DSM_24851__.RAST.CDS.1000.
- D-Fructose 1,6-bisphosphate + H2O => D-Fructose 6-phosphate + phosphate in the cytosol. Fructose-Bisphosphatase (EC 3.1.3.11), encoded by Slackia_equolifaciens_DSM_24851__.RAST.CDS.1181.
- beta-D-glucose 6-phosphate <=> D-Fructose 6-phosphate in the cytosol. beta-D-Glucose 6-phosphate ketol-isomerase (EC 5.3.1.9), encoded by Slackia_equolifaciens_DSM_24851__.RAST.CDS.2123.
- D-Glucose 6-phosphate <=> D-Fructose 6-phosphate in the cytosol. Glucose-6-Phosphate Isomerase (EC 5.3.1.9), encoded by Slackia_equolifaciens_DSM_24851__.RAST.CDS.2123.
- D-Glycerate 2-phosphate <=> 3-Phospho-D-glycerate in the cytosol. Phosphoglycerate Mutase (EC 5.4.2.1, 5.4.2.11, 5.4.2.12), encoded by Slackia_equolifaciens_DSM_24851__.RAST.CDS.1002.
- D-Glucose 1-phosphate <=> D-Glucose 6-phosphate in the cytosol. Phosphoglucomutase (EC 5.4.2.2, 5.4.2.5, 5.4.2.8), no gene assigned.
- D-Glucose 6-phosphate <=> beta-D-glucose 6-phosphate in the cytosol. alpha-D-Glucose 6-phosphate ketol-isomerase (EC 5.3.1.9), encoded by Slackia_equolifaciens_DSM_24851__.RAST.CDS.2123.
- D-Glyceraldehyde + H2O + NAD+ <=> D-glycerate + 2 H+ + NADH in the cytosol. D-Glyceraldehyde:NAD+ Oxidoreductase Ec:1.2.1.3, encoded by Slackia_equolifaciens_DSM_24851__.RAST.CDS.469.

Genes: Slackia_equolifaciens_DSM_24851__.RAST.CDS.468, Slackia_equolifaciens_DSM_24851__.RAST.CDS.469, Slackia_equolifaciens_DSM_24851__.RAST.CDS.1730, Slackia_equolifaciens_DSM_24851__.RAST.CDS.1997, Slackia_equolifaciens_DSM_24851__.RAST.CDS.1702, Slackia_equolifaciens_DSM_24851__.RAST.CDS.1181, Slackia_equolifaciens_DSM_24851__.RAST.CDS.2123, Slackia_equolifaciens_DSM_24851__.RAST.CDS.999, Slackia_equolifaciens_DSM_24851__.RAST.CDS.1000, Slackia_equolifaciens_DSM_24851__.RAST.CDS.1002, Slackia_equolifaciens_DSM_24851__.RAST.CDS.694, Slackia_equolifaciens_DSM_24851__.RAST.CDS.2246, Slackia_equolifaciens_DSM_24851__.RAST.CDS.1001